# Naphthalene degradation - Lachnoclostridium sp. YL32
KEGG pathway lacy00626
Organism: Lachnoclostridium sp. YL32 (Prokaryotes > Bacteria > Clostridia > Lachnoclostridium)
The steps and any description are KEGG's general ones. This genome's genes are matched to them by orthology.
Class: Metabolism > Xenobiotics biodegradation and metabolism

Reactions
1-Hydroxymethylnaphthalene => 1-Naphthaldehyde. 1-Hydroxymethylnaphthalene + NAD+ <=> 1-Naphthaldehyde + NADH + H+ (R06917, EC 1.1.1.1). Catalysed by acetaldehyde dehydrogenase / alcohol dehydrogenase: A4V08_17660.
(2-Naphthyl)methanol => 2-Naphthaldehyde. (2-Naphthyl)methanol + NAD+ <=> 2-Naphthaldehyde + NADH + H+ (R06927, EC 1.1.1.1). Catalysed by acetaldehyde dehydrogenase / alcohol dehydrogenase: A4V08_17660.
